A KEGG organism pathway
Organism: Proteiniphilum propionicum (Prokaryotes > Bacteria > Bacteroidota > Proteiniphilum)
Projected from a reference pathway through KEGG orthologs, so not all of it need apply to this organism.
Only part of this genome's gene assignments is listed here.

Genes
htpG (KDN43_08305): molecular chaperone HtpG [K04079]

This pathway is Protein processing in endoplasmic reticulum - Proteiniphilum propionicum.
KEGG pathway proj04141
Class: Genetic Information Processing > Folding, sorting and degradation
